MapMan bin: Amino acid metabolism > aspartate group amino acid biosynthesis > aspartate-derived amino acids
Species: Manihot esculenta
Database: MapMan bin assignment (MapMan store resource 540)
Identifier: 4.2.2
Parent bin: Amino acid metabolism > aspartate group amino acid biosynthesis
Child terms with annotated genes: Amino acid metabolism > aspartate group amino acid biosynthesis > aspartate-derived amino acids > aspartate kinase (1); Amino acid metabolism > aspartate group amino acid biosynthesis > aspartate-derived amino acids > aspartate-semialdehyde dehydrogenase (1); Amino acid metabolism > aspartate group amino acid biosynthesis > aspartate-derived amino acids > lysine (7); Amino acid metabolism > aspartate group amino acid biosynthesis > aspartate-derived amino acids > bifunctional homoserine dehydrogenase and aspartate kinase (3); Amino acid metabolism > aspartate group amino acid biosynthesis > aspartate-derived amino acids > homoserine kinase (1); Amino acid metabolism > aspartate group amino acid biosynthesis > aspartate-derived amino acids > methionine (25); Amino acid metabolism > aspartate group amino acid biosynthesis > aspartate-derived amino acids > threonine (2); Amino acid metabolism > aspartate group amino acid biosynthesis > aspartate-derived amino acids > isoleucine (21)

Amino acid metabolism > aspartate group amino acid biosynthesis > aspartate-derived amino acids > aspartate kinase (1):
LOC110626838

Amino acid metabolism > aspartate group amino acid biosynthesis > aspartate-derived amino acids > aspartate-semialdehyde dehydrogenase (1):
LOC110600765

Amino acid metabolism > aspartate group amino acid biosynthesis > aspartate-derived amino acids > lysine (7):
- LOC110608508 (4-hydroxy-tetrahydrodipicolinate synthase, chloroplastic)
- LOC110609135 (4-hydroxy-tetrahydrodipicolinate synthase, chloroplastic)
- LOC110613488 (diaminopimelate decarboxylase 2, chloroplastic)
- LOC110614482 (4-hydroxy-tetrahydrodipicolinate reductase 2, chloroplastic)
- LOC110619555 (LL-diaminopimelate aminotransferase, chloroplastic)
- manes.09g090600
- manes.s002100

Amino acid metabolism > aspartate group amino acid biosynthesis > aspartate-derived amino acids > bifunctional homoserine dehydrogenase and aspartate kinase (3):
manes.18g116300, LOC110606612, LOC110628249

Amino acid metabolism > aspartate group amino acid biosynthesis > aspartate-derived amino acids > homoserine kinase (1):
LOC110621944

Amino acid metabolism > aspartate group amino acid biosynthesis > aspartate-derived amino acids > methionine (25):
- LOC110620791 (5-methyltetrahydropteroyltriglutamate--homocysteine methyltransferase)
- manes.15g032800
- LOC110622578 (5-methyltetrahydropteroyltriglutamate--homocysteine methyltransferase)
- manes.13g145200
- LOC110624929 (methionine S-methyltransferase)
- LOC110615622 (homocysteine S-methyltransferase 2)
- LOC110630068 (cystathionine gamma-synthase 1, chloroplastic)
- LOC110602523 (homocysteine S-methyltransferase 3)
- LOC110618588 (methylthioribose kinase)
- LOC110600032 (cystathionine beta-lyase, chloroplastic)
- LOC110613447 (5-methyltetrahydropteroyltriglutamate--homocysteine methyltransferase)
- LOC110611925 (1,2-dihydroxy-3-keto-5-methylthiopentene dioxygenase 2)
- LOC110613712 (5'-methylthioadenosine nucleosidase)
- LOC110604270 (methylthioribose-1-phosphate isomerase)
- LOC110622596 (cystathionine beta-lyase, chloroplastic)
- LOC110611776 (probable bifunctional methylthioribulose-1-phosphate dehydratase/enolase-phosphatase E1)
- LOC110619702 (methionine S-methyltransferase)
- LOC110631215 (homocysteine S-methyltransferase 1)
- LOC110609102 (cystathionine gamma-synthase 1, chloroplastic)
- manes.s076500
- LOC110617715 (homocysteine S-methyltransferase 1)
- LOC110611887 (1,2-dihydroxy-3-keto-5-methylthiopentene dioxygenase 1)
- LOC110601905 (probable bifunctional methylthioribulose-1-phosphate dehydratase/enolase-phosphatase E1)
- LOC110611553 (homocysteine S-methyltransferase 2)
- LOC110619451 (methylthioribose kinase)

Amino acid metabolism > aspartate group amino acid biosynthesis > aspartate-derived amino acids > threonine (2):
- LOC110603978 (threonine synthase 1, chloroplastic)
- LOC110626891 (threonine synthase, chloroplastic)

Amino acid metabolism > aspartate group amino acid biosynthesis > aspartate-derived amino acids > isoleucine (21):
- LOC110614661 (branched-chain-amino-acid aminotransferase 2, chloroplastic)
- LOC110627279 (acetolactate synthase small subunit 1, chloroplastic)
- LOC110605359 (ketol-acid reductoisomerase, chloroplastic)
- LOC110617115 (acetolactate synthase 3, chloroplastic)
- manes.s098700
- LOC110602136 (reactive Intermediate Deaminase A, chloroplastic)
- LOC110628677 (branched-chain amino acid aminotransferase 2, chloroplastic)
- manes.06g001200
- LOC110600767 (acetolactate synthase 2, chloroplastic)
- LOC110626109 (acetolactate synthase small subunit 2, chloroplastic)
- LOC110604799 (acetolactate synthase 1, chloroplastic-like)
- LOC110628991 (branched-chain amino acid aminotransferase 2, chloroplastic)
- manes.s105100
- LOC110614665 (branched-chain-amino-acid aminotransferase 2, chloroplastic)
- LOC110607553 (methionine gamma-lyase)
- LOC110629306 (ketol-acid reductoisomerase, chloroplastic)
- LOC110603740 (ketol-acid reductoisomerase, chloroplastic)
- manes.01g067800
- LOC110606928 (branched-chain amino acid aminotransferase 2, chloroplastic)
- LOC110605897 (branched-chain-amino-acid aminotransferase 2, chloroplastic)
- manes.03g150100
